Pathway: Chlorocyclohexane and chlorobenzene degradation - Shewanella mesophila
KEGG pathway smes00361
Organism: Shewanella mesophila (Prokaryotes > Bacteria > other Gammaproteobacteria > Shewanella)
Projected from a reference pathway through KEGG orthologs, so not all of it need apply to this organism.
Only part of this genome's gene assignments is listed here.
Class: Metabolism > Xenobiotics biodegradation and metabolism

## Reactions
  2,5-Dichloro-carboxymethylenebut-2-en-4-olide => 2,5-Dichloro-4-oxohex-2-enedioate. 2,5-Dichloro-carboxymethylenebut-2-en-4-olide + H2O <=> 2,5-Dichloro-4-oxohex-2-enedioate (R06835, EC 3.1.1.45). Catalysed by carboxymethylenebutenolidase: K0I73_04305, K0I73_15155.
  cis-2-Chloro-4-carboxymethylenebut-2-en-1,4-olide => 2-Chloromaleylacetate. cis-2-Chloro-4-carboxymethylenebut-2-en-1,4-olide + H2O <=> 2-Chloromaleylacetate (R05511, EC 3.1.1.45). Catalysed by carboxymethylenebutenolidase: K0I73_04305, K0I73_15155.
  trans-4-Carboxymethylenebut-2-en-4-olide => 2-Maleylacetate. trans-4-Carboxymethylenebut-2-en-4-olide + H2O <=> 2-Maleylacetate (R06838, EC 3.1.1.45). Catalysed by carboxymethylenebutenolidase: K0I73_04305, K0I73_15155.
  cis-4-Carboxymethylenebut-2-en-4-olide => 2-Maleylacetate. cis-4-Carboxymethylenebut-2-en-4-olide + H2O <=> 2-Maleylacetate (R03893, EC 3.1.1.45). Catalysed by carboxymethylenebutenolidase: K0I73_04305, K0I73_15155.
  Protoanemonin => cis-Acetylacrylate. Protoanemonin + H2O <=> cis-Acetylacrylate (R05510, EC 3.1.1.45). Catalysed by carboxymethylenebutenolidase: K0I73_04305, K0I73_15155.
  2,3,5-Trichlorodienelactone => 2,3,5-Trichloromaleylacetate. 2,3,5-Trichlorodienelactone + H2O <=> 2,3,5-Trichloromaleylacetate (R09136, EC 3.1.1.45). Catalysed by carboxymethylenebutenolidase: K0I73_04305, K0I73_15155.
